Streptococcus agalactiae SA132

Carbohydrate-active enzymes of this genome, by CAZy family (locus or protein name [GenBank protein]).
Taxonomy ID: 1311
Lineage: cellular organisms; Bacteria; Bacillati; Bacillota; Bacilli; Lactobacillales; Streptococcaceae; Streptococcus
Glycoside Hydrolases (GH) in 14 proteins; GlycosylTransferases (GT) in 28 proteins; Polysaccharide Lyases (PL) in 2 proteins; Carbohydrate Esterases (CE) in 2 proteins; Carbohydrate-Binding Modules (CBM) in 6 proteins

GH1
  SaSA132_0685 (Bgla_1) [AUP04763.1]
  SaSA132_0956 (AscB) (fragment) [AUP05006.1]
GH2
  SaSA132_0594 (fragment) [AUP04682.1]
GH13
  SaSA132_1630 (DexB) [AUP05620.1]
GH23
  SaSA132_0926 [AUP04979.1]
GH25
  SaSA132_0651 [AUP04732.1]
GH32
  SaSA132_1455 (ScrB) [AUP05462.1]
GH36
  SaSA132_0413 [AUP04521.1]
GH73
  SaSA132_1618 [AUP05611.1]
GH77
  SaSA132_1223 [AUP05250.1]
GH88
  SaSA132_1607 [AUP05602.1]
GHnc
  SaSA132_1799 [AUP05779.1]
GT1
  SaSA132_1034 (fragment) [AUP05077.1]
  SaSA132_1033 (fragment) [AUP05076.1]
GT2
  SaSA132_1206 [AUP05234.1]
  SaSA132_1031 (fragment) [AUP05074.1]
  SaSA132_1196 [AUP05224.1]
  SaSA132_1030 [AUP05073.1]
  SaSA132_1320 [AUP05336.1]
  SaSA132_1199 [AUP05227.1]
  SaSA132_0381 [AUP04491.1]
  SaSA132_1200 [AUP05228.1]
  SaSA132_1207 [AUP05235.1]
  SaSA132_1259 [AUP05280.1]
GT4
  SaSA132_1235 [AUP05261.1]
  SaSA132_0605 [AUP04690.1]
  SaSA132_1208 [AUP05236.1]
  SaSA132_0606 [AUP04691.1]
  SaSA132_1195 [AUP05223.1]
GT8
  SaSA132_1234 [AUP05260.1]
  SaSA132_0709 [AUP04785.1]
GT28
  SaSA132_0462 (MurG) [AUP04563.1]
GT35
  SaSA132_1222 [AUP05249.1]
GT51
  SaSA132_1731 [AUP05714.1]
  SaSA132_0061 [AUP04203.1]
  SaSA132_0244 [AUP04371.1]
GT100
  SaSA132_1029 [AUP05072.1]
GT113
  SaSA132_1241 [AUP05264.1]
GT119
  SaSA132_0656 [AUP04736.1]
  SaSA132_0528 [AUP04627.1]
PL12
  SaSA132_1603 [AUP05598.1]
CE4
  SaSA132_0722 [AUP04797.1]
CE9
  SaSA132_0028 (NagA) [AUP04173.1]
CBM41+CBM48+GH13
  SaSA132_0753 [AUP04826.1]
CBM48+GH13
  SaSA132_0754 (GlgB) (fragment) [AUP04827.1]
CBM50
  SaSA132_1800 [AUP05780.1]
  SaSA132_0181 (SiP) [AUP04311.1]
CBM70+PL8
  SaSA132_1057 (HylB) [AUP05100.1]